3-methylglutaconic aciduria type 3 pathway
Chlorocebus sabaeus, Rat Genome Database Pathway Ontology annotations

A syndrome consisting of early-onset bilateral optic atrophy associated with later-onset spasticity and cognitive deficit.

Identifier: PW:0002275
Synonyms: 3-methylglutaconic aciduria type III pathway; autosomal recessive optic atrophy plus syndrome pathway; autosomal recessive optic atrophy type 3 pathway; Costeff optic atrophy syndrome pathway; Costeff syndrome pathway; infantile optic atrophy with chorea and spastic paraplegia pathway
Parent terms: is a neurological disorder pathway; is a inborn error of metabolism pathway; is a movement disorder pathway
Evidence codes: ISO sequence orthology

Genes annotated directly: ISO from SMPDB (29):
- ABAT (4-aminobutyrate aminotransferase)
- ACAA2 (acetyl-CoA acyltransferase 2)
- ACAD8 (acyl-CoA dehydrogenase family member 8)
- ACADM (acyl-CoA dehydrogenase medium chain)
- ACADS (acyl-CoA dehydrogenase short chain)
- ACADSB (acyl-CoA dehydrogenase short/branched chain)
- ACAT1 (acetyl-CoA acetyltransferase 1)
- ALDH2 (aldehyde dehydrogenase 2 family member)
- ALDH6A1 (aldehyde dehydrogenase 6 family member A1)
- AUH (AU RNA binding methylglutaconyl-CoA hydratase)
- BCAT1 (branched chain amino acid transaminase 1)
- BCKDHA (branched chain keto acid dehydrogenase E1 subunit alpha)
- BCKDHB (branched chain keto acid dehydrogenase E1 subunit beta)
- DBT (dihydrolipoamide branched chain transacylase E2)
- DLD (dihydrolipoamide dehydrogenase)
- ECHS1 (enoyl-CoA hydratase, short chain 1)
- HIBADH (3-hydroxyisobutyrate dehydrogenase)
- HIBCH (3-hydroxyisobutyryl-CoA hydrolase)
- HMGCL (3-hydroxy-3-methylglutaryl-CoA lyase)
- HMGCS2 (3-hydroxy-3-methylglutaryl-CoA synthase 2)
- HSD17B10 (hydroxysteroid 17-beta dehydrogenase 10)
- IVD (isovaleryl-CoA dehydrogenase)
- MCCC1 (methylcrotonyl-CoA carboxylase subunit 1)
- MCCC2 (methylcrotonyl-CoA carboxylase subunit 2)
- MCEE (methylmalonyl-CoA epimerase)
- MMUT (methylmalonyl-CoA mutase)
- OXCT1 (3-oxoacid CoA-transferase 1)
- PCCA (propionyl-CoA carboxylase subunit alpha)
- PCCB (propionyl-CoA carboxylase subunit beta)
